4 hydroxyphenylacetate catabolism in Myroides phaeus DSM 23313
Subsystem of EMBL GEMs Myroides phaeus DSM 23313, a genome-scale metabolic model of Myroides phaeus DSM 23313. It holds 4 reactions and 1 gene.
The model file names no subsystems; reactions are grouped by the subsystem or pathway that their identifiers have in BiGG, VMH, KEGG or MetaCyc, so a group may be only a fragment of its pathway.

1. 4 hydroxyphenylacetate 3 monooxygenase FADH2, EC 1.14.14.9
   FADH2 + O2 + 4-Hydroxyphenylacetate => FAD + H2O + 3-4-Dihydroxyphenylacetate  (cytosol)

2. 3 4 dihydroxyphenylacetate 2 3 dioxygenase, EC 1.13.11.15
   O2 + 3-4-Dihydroxyphenylacetate => H+ + 2-Hydroxy-5-carboxymethylmuconate-Semialdehyde  (cytosol)

3. 5 carboxymethyl 2 hydroxymuconate delta isomerase, EC 5.3.3.10
   5-Carboxymethyl-2-hydroxymuconate => 5-Carboxy-2-oxohept-3-enedioate  (cytosol)

4. 5 carboxy 2 oxohept 3 enedioate decarboxylation
   H+ + 5-Carboxy-2-oxohept-3-enedioate => CO2 + 2-Hydroxyhepta-2-4-dienedioate  (cytosol)
   Genes: WP_090409335.1